Organism: Globisporangium ultimum DAOM BR144. Proteins placed by automatic annotation (unreviewed entries).

Sub-pathway: L-ectoine from L-aspartate 4-semialdehyde
Step 3 of 3: ectoine synthase (EC 4.2.1.108). Genes: PYU1_G004831 (K3WIQ0)
  (2S)-4-acetamido-2-aminobutanoate = L-ectoine + H2O [RHEA:17281]

Pathway: ectoine biosynthesis (amine and polyamine biosynthesis) in Globisporangium ultimum DAOM BR144.
